Prephenate biosynthesis in Venustampulla echinocandica

Class: Metabolic intermediate biosynthesis. Proteins placed by automatic annotation (unreviewed entries).

Sub-pathway: prephenate from chorismate
Step 1 of 1: chorismate mutase (EC 5.4.99.5). Genes: BP5553_04284 (A0A370TWN7)
  chorismate = prephenate [RHEA:13897]
